AGORA2 Brevibacterium casei S18: Aminosugar metabolism
Organism: Brevibacterium casei S18
13 reactions and 13 genes.

1. N-acetylneuraminate synthase (ACNAMS), EC 2.5.1.56, 4.1.3.19
   N-acetyl-D-mannosamine + H2O + Phosphoenolpyruvate => N-acetylneuraminate + phosphate  (cytosol)
   Genes: g.25726.CDS.317

2. CMP Sialic Acid Synthase (CMPSAS), EC 2.7.7.43
   N-acetylneuraminate + CTP => CMP-N-acetyl-beta-neuraminate(2-) + Diphosphate  (cytosol)
   Genes: g.25726.CDS.780

3. Hexosaminidase (AHEXASE3), EC 3.2.1.52
   N,N-diacetylchitobiose + H2O <=> 2 N-acetyl-D-glucosamine  (cytosol)
   Genes: g.25726.CDS.89

4. N-acetylmannosamine 6-phosphate epimerase (AMANAPEr), EC 5.1.3.9
   N-acetyl-D-mannosamine 6-phosphate(2-) <=> N-acetyl-D-glucosamine 6-phosphate(2-)  (cytosol)
   Genes: g.25726.CDS.1602

5. N-Acetylglucosamine-6-Phosphate Deacetylase (AGDC), EC 3.5.1.25
   N-acetyl-D-glucosamine 6-phosphate(2-) + H2O => Acetate + D-Glucosamine 6-phosphate  (cytosol)
   Genes: g.25726.CDS.1886 or g.25726.CDS.593

6. Glucosamine-6-Phosphate Deaminase (G6PDA), EC 3.5.99.6
   D-Glucosamine 6-phosphate + H2O => D-Fructose 6-phosphate + Ammonium  (cytosol)
   Genes: g.25726.CDS.1238

7. Glutamine-Fructose-6-Phosphate Transaminase (GF6PTA), EC 2.6.1.16
   D-Fructose 6-phosphate + L-glutamine => D-Glucosamine 6-phosphate + L-glutamate  (cytosol)
   Genes: 1229781.4.781.peg

8. CDPglucose 4,6-hydro-lyase (CDPGHL), EC 4.2.1.45
   CDPglucose => CDP-4-dehydro-6-deoxy-D-glucose + H2O  (cytosol)
   Genes: g.25726.CDS.1785

9. UDP-N-Acetylglucosamine Diphosphorylase (UAGDP), EC 2.7.7.23
   N-Acetyl-D-glucosamine 1-phosphate + H+ + UTP => Diphosphate + UDP-N-acetyl-alpha-D-glucosamine(2-)  (cytosol)
   Genes: 1229781.4.25_5_4.peg

10. UDP-N-acetylglucosamine 2-epimerase (UAG2E), EC 5.1.3.14
   UDP-N-acetyl-alpha-D-glucosamine(2-) <=> UDP-N-acetyl-D-mannosamine  (cytosol)

11. beta-1,4-N-acetylmannosaminyltransferase (UACMAMAT), EC 2.4.1.187
   UDP-N-acetyl-D-mannosamine + Undecaprenyl diphospho N-acetyl-glucosamine <=> N-Acetyl-beta-D-mannosaminyl-1,4-N-acetyl-D- glucosaminyldiphosphoundecaprenol + H+ + UDP  (cytosol)

12. UDP-N-Acetylglucosamine 4-Epimerase (UAG4E), EC 5.1.3.7
   UDP-N-acetyl-alpha-D-glucosamine(2-) <=> UDP-N-acetyl-D-galactosamine(2-)  (cytosol)
   Genes: g.25726.CDS.894

13. UDP-N-acetylglucosamine 1-carboxyvinyltransferase (EC 2.5.1.7) (UAGCVT_r)
   Phosphoenolpyruvate + UDP-N-acetyl-alpha-D-glucosamine(2-) <=> phosphate + UDP-N-acetyl-3-O-(1-carboxyvinyl)-D-glucosamine  (cytosol)
   Genes: g.25726.CDS.1570 or g.25726.CDS.585

Genes: g.25726.CDS.317, g.25726.CDS.1886, g.25726.CDS.593, g.25726.CDS.89, g.25726.CDS.1602, g.25726.CDS.1785, g.25726.CDS.780, g.25726.CDS.1238, 1229781.4.781.peg, g.25726.CDS.894, g.25726.CDS.1570, g.25726.CDS.585, 1229781.4.25_5_4.peg